Protein pupylation in Streptomyces collinus Tu 365

Class: Protein modification. Proteins placed by automatic annotation (unreviewed entries).

Other members. Genes: pafA (B446_08465, S5VDC2)
